Riboflavin biosynthesis in Pseudoxanthobacter soli DSM 19599

Class: Cofactor biosynthesis. Proteins placed by automatic annotation (unreviewed entries).

Sub-pathway: 2-hydroxy-3-oxobutyl phosphate from D-ribulose 5-phosphate
Step 1 of 1: 3,4-dihydroxy-2-butanone-4-phosphate synthase (EC 4.1.99.12). Genes: ribB (SAMN02745172_03912, A0A1M7ZQP7)
  D-ribulose 5-phosphate = (2S)-2-hydroxy-3-oxobutyl phosphate + formate + H(+) [RHEA:18457]

Sub-pathway: 5-amino-6-(D-ribitylamino)uracil from GTP
Step 2 of 4: diaminohydroxyphosphoribosylaminopyrimidine deaminase (EC 3.5.4.26); 5-amino-6-(5-phosphoribosylamino)uracil reductase (EC 1.1.1.193). Genes: SAMN02745172_00240 (A0A1M7Z630)
  2,5-diamino-6-hydroxy-4-(5-phosphoribosylamino)-pyrimidine + H2O + H(+) = 5-amino-6-(5-phospho-D-ribosylamino)uracil + NH4(+) [RHEA:21868]
  5-amino-6-(5-phospho-D-ribitylamino)uracil + NADP(+) = 5-amino-6-(5-phospho-D-ribosylamino)uracil + NADPH + H(+) [RHEA:17845]

Sub-pathway: riboflavin from 2-hydroxy-3-oxobutyl phosphate and 5-amino-6-(D-ribitylamino)uracil
Step 1 of 2: 6,7-dimethyl-8-ribityllumazine synthase (EC 2.5.1.78). Genes: ribH (SAMN02745172_00237, A0A1M7Z624), ribH (SAMN02745172_04052, A0A1M7ZR43)
  (2S)-2-hydroxy-3-oxobutyl phosphate + 5-amino-6-(D-ribitylamino)uracil = 6,7-dimethyl-8-(1-D-ribityl)lumazine + phosphate + 2 H2O + H(+) [RHEA:26152]

Not placed at a step:
Other members. Genes: SAMN02745172_01665 (A0A1M7ZHK9)
